Biotin metabolism - Corynebacterium comes
KEGG pathway ccoe00780
Organism: Corynebacterium comes (Prokaryotes > Bacteria > Actinomycetota > Corynebacterium)
The steps and any description are KEGG's general ones. This genome's genes are matched to them by orthology.
Class: Metabolism > Metabolism of cofactors and vitamins

Reactions:
  3-Ketoglutaryl-[acp] methyl ester => 3-Hydroxyglutaryl-[acp] methyl ester. 3-Ketoglutaryl-[acp] methyl ester + NADPH + H+ <=> 3-Hydroxyglutaryl-[acp] methyl ester + NADP+ (R10116, EC 1.1.1.100). Catalysed by 3-oxoacyl-[acyl-carrier protein] reductase: tsaC1 (CETAM_04370), fabG2 (CETAM_09590), ped (CETAM_10680).
  3-Ketopimeloyl-[acp] methyl ester => 3-Hydroxypimeloyl-[acp] methyl ester. 3-Ketopimeloyl-[acp] methyl ester + NADPH + H+ <=> 3-Hydroxypimeloyl-[acp] methyl ester + NADP+ (R10120, EC 1.1.1.100). Catalysed by 3-oxoacyl-[acyl-carrier protein] reductase: tsaC1, fabG2, ped.
  Dethiobiotin => Biotin. Dethiobiotin + Sulfur donor + 2 S-Adenosyl-L-methionine + 2 e- + 2 H+ <=> Biotin + 2 L-Methionine + 2 5'-Deoxyadenosine (R01078, EC 2.8.1.6). Catalysed by biotin synthase: bioB (CETAM_00655).
  Biotin => Biotinyl-5'-AMP. ATP + Biotin <=> Diphosphate + Biotinyl-5'-AMP (R01074, EC 6.3.4.15). Catalysed by BirA family transcriptional regulator, biotin operon repressor / biotin---[acetyl-CoA-carboxylase] ligase: birA (CETAM_03045).
  Biotinyl-5'-AMP => Holo-[carboxylase]. Biotinyl-5'-AMP + Apo-[carboxylase] <=> AMP + Holo-[carboxylase] (R05145, EC 6.3.4.15). Catalysed by BirA family transcriptional regulator, biotin operon repressor / biotin---[acetyl-CoA-carboxylase] ligase: birA.
